MapMan bin: Secondary metabolism > phenolics > flavonoid biosynthesis > dihydroflavonols > flavanone 3-hydroxylase
Species: Triticum aestivum
Database: MapMan bin assignment (PLAZA 5.0)
Identifier: 9.2.2.5.3
Parent bin: Secondary metabolism > phenolics > flavonoid biosynthesis > dihydroflavonols

Genes assigned to this bin (4):
LOC123042301 LOC123042899 LOC100192198 LOC123186261
